One subsystem of Photobacterium_phosphoreum_S22_bc18_testmultiplegenomes (TheMEMOLab/SalmonMicrobialGenomeAtlas_SMGA), a genome-scale metabolic model of Photobacterium phosphoreum: 12 reactions and 16 genes.
The model file names no subsystems; reactions are grouped by the subsystem or pathway that their identifiers have in BiGG, VMH, KEGG or MetaCyc, so a group may be only a fragment of its pathway.

1. UDP glucose 4 epimerase, EC 5.1.3.2
   UDPglucose <-> UDPgalactose  (cytosol)
   Genes: Photobacterium_phosphoreum_S22_bc18__testmultiplegenomes.RAST.CDS.3289 or Photobacterium_phosphoreum_S22_bc18__testmultiplegenomes.RAST.CDS.3637 or Photobacterium_phosphoreum_S22_bc18__testmultiplegenomes.RAST.CDS.3288

2. UDP glucose alpha D galactose 1 phosphate uridylyltransferase, EC 2.7.7.12
   UDPglucose + Alpha-D-Galactose 1-phosphate <-> D-Glucose 1-phosphate + UDPgalactose  (cytosol)
   Genes: Photobacterium_phosphoreum_S22_bc18__testmultiplegenomes.RAST.CDS.1396

3. ATP D tagatose 6 phosphate 1 phosphotransferase, EC 2.7.1.11, 2.7.1.144, 2.7.1.56
   ATP + D-Tagatose 6-phosphate <-> H+ + ADP + D-Tagatose 1,6-biphosphate  (cytosol)
   Genes: Photobacterium_phosphoreum_S22_bc18__testmultiplegenomes.RAST.CDS.2406

4. D tagatose 1 6 bisphosphate D glyceraldehyde 3 phosphate lyase glycerone phosphate forming, EC 4.1.2.40
   D-Tagatose 1,6-biphosphate <-> Dihydroxyacetone phosphate + Glyceraldehyde 3-phosphate  (cytosol)
   Genes: Photobacterium_phosphoreum_S22_bc18__testmultiplegenomes.RAST.CDS.3091 or (Photobacterium_phosphoreum_S22_bc18__testmultiplegenomes.RAST.CDS.4170 or Photobacterium_phosphoreum_S22_bc18__testmultiplegenomes.RAST.CDS.4169)

5. R03634, EC 3.2.1.22
   H2O + Stachyose -> D-Galactose + Raffinose  (cytosol)
   Genes: Photobacterium_phosphoreum_S22_bc18__testmultiplegenomes.RAST.CDS.4640

6. ATP D galactose 1 phosphotransferase, EC 2.7.1.6
   ATP + D-Galactose -> H+ + ADP + Alpha-D-Galactose 1-phosphate  (cytosol)
   Genes: Photobacterium_phosphoreum_S22_bc18__testmultiplegenomes.RAST.CDS.1395

7. UTP alpha D galactose 1 phosphate uridylyltransferase, EC 2.7.7.10
   UTP + Alpha-D-Galactose 1-phosphate -> Diphosphate + UDPgalactose  (cytosol)
   Genes: Photobacterium_phosphoreum_S22_bc18__testmultiplegenomes.RAST.CDS.1396

8. melibiose galactohydrolase, EC 3.2.1.22
   H2O + Melibiose <-> D-Glucose + D-Galactose  (cytosol)
   Genes: Photobacterium_phosphoreum_S22_bc18__testmultiplegenomes.RAST.CDS.4640

9. Raffinose galactohydrolase, EC 3.2.1.22
   H2O + Raffinose -> D-Galactose + Sucrose  (cytosol)
   Genes: Photobacterium_phosphoreum_S22_bc18__testmultiplegenomes.RAST.CDS.4640

10. N acetyl D galactosamine 6 phosphate amidohydrolase, EC 3.5.1.25
   H2O + N Acetyl D galactosamine 6 phosphate C8H16NO9P <-> Acetate + D Galactosamine 6 phosphate C6H14NO8P  (cytosol)
   Genes: Photobacterium_phosphoreum_S22_bc18__testmultiplegenomes.RAST.CDS.3761 or Photobacterium_phosphoreum_S22_bc18__testmultiplegenomes.RAST.CDS.4163

11. R05549, EC 3.2.1.22
   H2O + Mannotriose (beta-1,4) -> D-Galactose + Melibiose  (cytosol)
   Genes: Photobacterium_phosphoreum_S22_bc18__testmultiplegenomes.RAST.CDS.4640

12. Protein Npai phosphohistidine sugar Npai phosphotransferase, EC 2.7.1.69
   nprsphis + Galactitol <-> Galactitol 1-phosphate + phis  (cytosol)
   Genes: Photobacterium_phosphoreum_S22_bc18__testmultiplegenomes.RAST.CDS.3617 or (Photobacterium_phosphoreum_S22_bc18__testmultiplegenomes.RAST.CDS.4289 or Photobacterium_phosphoreum_S22_bc18__testmultiplegenomes.RAST.CDS.3617 or Photobacterium_phosphoreum_S22_bc18__testmultiplegenomes.RAST.CDS.1874) or Photobacterium_phosphoreum_S22_bc18__testmultiplegenomes.RAST.CDS.3492

Subsystem: Galactose metabolism